PpGpp biosynthesis in Endozoicomonas montiporae

Class: Purine metabolism. Proteins placed by automatic annotation (unreviewed entries).

Sub-pathway: ppGpp from GDP
Step 1 of 1: guanosine-3',5'-bis(diphosphate) 3'-diphosphatase (EC 3.1.7.2). Genes: GZ77_22985 (A0A081N0J6)
  guanosine 3',5'-bis(diphosphate) + H2O = GDP + diphosphate + H(+) [RHEA:14253]
